Carbohydrate metabolism > starch metabolism > degradation > sugar translocation > maltose transporter (MEX)
Petunia axillaris, MapMan bin assignment (PLAZA 5.0)

Identifier: 3.2.3.4.1
Parent bin: Carbohydrate metabolism > starch metabolism > degradation > sugar translocation

Genes assigned to this bin (1):
- Peaxi162Scf00263g00323
